AGORA2 Streptococcus equi subsp zooepidemicus ATCC 35246: Propanoate metabolism
Organism: Streptococcus equi subsp zooepidemicus ATCC 35246
4 reactions and 6 genes.

- Acetoacetate + ATP + CoA => Acetoacetyl-CoA + AMP + Diphosphate in the cytosol. Acetoacetyl Coenzyme A:Acetate Coa-Transferase (EC 6.2.1.16), encoded by SESEC_RS07095 and unknown gene. Rhea 16120; KEGG R01357; MetaNetX MNXR95136.
- 2-Oxobutanoate + CoA => Formate + Propanoyl-CoA in the cytosol. 2-Oxobutanoate formate lyase (EC 2.3.1.54), encoded by SESEC_RS09615 or SESEC_RS01630. MetaNetX MNXR3938.
- phosphate + Propanoyl-CoA => CoA + Propanoyl phosphate in the cytosol. Phosphate acetyltransferase (EC 2.3.1.8), encoded by SESEC_RS05490. MetaNetX MNXR4501.
- ADP + Propanoyl phosphate <=> ATP + Propionate in the cytosol. Propionate kinase (EC 2.7.2.1), encoded by SESEC_RS00710 or SESEC_RS05040. MetaNetX MNXR4375.

Genes: SESEC_RS07095, SESEC_RS09615, SESEC_RS01630, SESEC_RS00710, SESEC_RS05040, SESEC_RS05490